# Bmp10
Organism: Mus musculus (translated from human by orthology)
Identifier: Q9R229
Protein name: Bone morphogenetic protein 10

Regulation collected from pathway and interaction resources:
1. Eng (Endoglin) activates Bmp10 [SIGNOR; PMID 21737454]
2. Esr2 (Estrogen receptor beta) induces transcription of Bmp10 [HTRI, HTRIdb, DoRothEA confidence D; PMID 20034404]
3. Foxp3 (Forkhead box protein P3) regulates transcription of Bmp10 [HTRIdb; PMID 20554955]
4. Myocd (Myocardin) induces transcription of Bmp10 [NTNU.Curated; PMID 22996691]
5. Notch1 (Neurogenic locus notch homolog protein 1) induces transcription of Bmp10 [GOA; PMID 17336907]
6. Rbpj (Recombining binding protein suppressor of hairless) induces transcription of Bmp10 [GEREDB, GOA; PMID 17336907]
7. Srf (Serum response factor) induces transcription of Bmp10 [ExTRI, NTNU.Curated; PMID 22996691]